Organism: Jiella pacifica. Proteins placed by automatic annotation (unreviewed entries).

Sub-pathway: 2-hydroxy-3-oxosuccinate from L-tartrate
Step 1 of 1: tartrate dehydrogenase (EC 1.1.1.93); D-malate dehydrogenase (decarboxylating) (EC 1.1.1.83); tartrate decarboxylase (EC 4.1.1.73). Genes: GTK09_19410 (A0A6N9T5M6)
  (2R,3S)-tartrate + NAD(+) = 2-hydroxy-3-oxosuccinate + NADH + H(+) [RHEA:16457]
  (R)-malate + NAD(+) = pyruvate + CO2 + NADH [RHEA:18365]
  (2R,3R)-tartrate + H(+) = (R)-glycerate + CO2 [RHEA:13317]
  tartrate + NAD(+) = 2-hydroxy-3-oxosuccinate + NADH + H(+) [RHEA:18853]
  (2R,3R)-tartrate + NAD(+) = 2-hydroxy-3-oxosuccinate + NADH + H(+) [RHEA:15209]

Pathway: tartrate degradation (carbohydrate acid metabolism) in Jiella pacifica.
